AGORA2 Lautropia mirabilis ATCC 51599: Transport, periplasmatic (part 2 of 2)
Organism: Lautropia mirabilis ATCC 51599
240 reactions.
Reactions are grouped by the subsystem they have in other AGORA2 strains.

reaction | equation | compartment | EC | gene rule | PMID
HG2tex: Hg2+ diffusion extracellular to periplasm | Hg2+ [extracellular] <-> Hg2+ [periplasm] | several | - | - | -
HIS_Ltex: L-histidine diffusion extracellular to periplasm | L-histidine [extracellular] <-> L-histidine [periplasm] | several | - | - | -
HISt2rpp: L-histidine reversible transport via proton symport, periplasmatic | proton [periplasm] + L-histidine [periplasm] <-> proton [cytoplasm] + L-histidine [cytoplasm] | several | - | - | -
HXANtex: Hypoxanthine diffusion extracellular to periplasm | Hypoxanthine [extracellular] <-> Hypoxanthine [periplasm] | several | - | - | -
HYXNtipp: Hypoxanthine transport irreversible, periplasmatic | Hypoxanthine [periplasm] -> Hypoxanthine [cytoplasm] | several | - | - | -
Htex: proton diffusion extracellular to periplasm | proton [extracellular] <-> proton [periplasm] | several | - | - | -
ILE_Ltex: L-isoleucine diffusion extracellular to periplasm | L-isoleucine [extracellular] <-> L-isoleucine [periplasm] | several | - | - | -
ILEabcpp: L-isoleucine transport via ABC system, periplasmatic | ATP [cytoplasm] + Water [cytoplasm] + L-isoleucine [periplasm] -> ADP [cytoplasm] + proton [cytoplasm] + L-isoleucine [cytoplasm] + hydrogenphosphate [cytoplasm] | several | - | - | -
ILEt2rpp: L-isoleucine reversible transport via proton symport, periplasmatic | proton [periplasm] + L-isoleucine [periplasm] <-> proton [cytoplasm] + L-isoleucine [cytoplasm] | several | - | - | -
Ktex: potassium diffusion extracellular to periplasm | potassium [extracellular] <-> potassium [periplasm] | several | - | - | -
LAC_Ltex: L-lactate diffusion extracellular to periplasm | L-lactate [extracellular] <-> L-lactate [periplasm] | several | - | - | -
L_LACt2rpp: L-Lactate Reversible Transport via Proton Symport, periplasmatic | proton [periplasm] + L-lactate [periplasm] <-> proton [cytoplasm] + L-lactate [cytoplasm] | several | - | - | -
LEU_Ltex: L-leucine diffusion extracellular to periplasm | L-leucine [extracellular] <-> L-leucine [periplasm] | several | - | - | -
LEUabcpp: L-leucine transport via ABC system, periplasmatic | ATP [cytoplasm] + Water [cytoplasm] + L-leucine [periplasm] -> ADP [cytoplasm] + proton [cytoplasm] + L-leucine [cytoplasm] + hydrogenphosphate [cytoplasm] | several | - | - | -
LEUt2rpp: L-leucine reversible transport via proton symport, periplasmatic | proton [periplasm] + L-leucine [periplasm] <-> proton [cytoplasm] + L-leucine [cytoplasm] | several | - | - | -
LYS_Ltex: L-lysine diffusion extracellular to periplasm | L-lysine [extracellular] <-> L-lysine [periplasm] | several | - | - | -
LYSt3pp: L-lysine transport out via proton antiport (cytoplasm to extracellular), periplasmatic | proton [periplasm] + L-lysine [cytoplasm] -> proton [cytoplasm] + L-lysine [periplasm] | several | - | - | -
MALTHXtex: Maltohexaose diffusion extracellular to periplasm | Maltohexaose [extracellular] <-> Maltohexaose [periplasm] | several | - | - | -
MALTHXabcpp: maltohexaose transport via ABC system, periplasmatic | ATP [cytoplasm] + Water [cytoplasm] + Maltohexaose [periplasm] -> ADP [cytoplasm] + proton [cytoplasm] + Maltohexaose [cytoplasm] + hydrogenphosphate [cytoplasm] | several | - | - | -
MALTTRtex: maltotriose diffusion extracellular to periplasm | maltotriose [extracellular] <-> maltotriose [periplasm] | several | - | - | -
MALTTRabcpp: Maltotriose transport via ABC system, periplasmatic | ATP [cytoplasm] + Water [cytoplasm] + maltotriose [periplasm] -> ADP [cytoplasm] + proton [cytoplasm] + maltotriose [cytoplasm] + hydrogenphosphate [cytoplasm] | several | 3.6.3 | - | -
MALTtex: Maltose diffusion extracellular to periplasm | Maltose [extracellular] <-> Maltose [periplasm] | several | - | - | -
MALTabcpp: maltose transport via ABC system, periplasmatic | ATP [cytoplasm] + Water [cytoplasm] + Maltose [periplasm] -> ADP [cytoplasm] + proton [cytoplasm] + Maltose [cytoplasm] + hydrogenphosphate [cytoplasm] | several | 3.6.3.19 | - | -
MALTptspp: maltose transport via PEP:Pyr PTS, periplasmatic | Maltose [periplasm] + Phosphoenolpyruvate [cytoplasm] -> Maltose 6-phosphate [cytoplasm] + Pyruvate [cytoplasm] | several | - | - | -
MAL_Ltex: (S)-malate(2-) diffusion extracellular to periplasm | L-malate [extracellular] <-> L-malate [periplasm] | several | - | - | -
MALt2rpp: L-malate reversible transport via proton symport, periplasmatic | proton [periplasm] + L-malate [periplasm] <-> proton [cytoplasm] + L-malate [cytoplasm] | several | - | - | -
MANtex: D-Mannose diffusion extracellular to periplasm | D-Mannose [extracellular] <-> D-Mannose [periplasm] | several | - | - | -
MANptspp: D-mannose transport via PEP:Pyr PTS, periplasmatic | D-Mannose [periplasm] + Phosphoenolpyruvate [cytoplasm] -> D-Mannose 6-phosphate [cytoplasm] + Pyruvate [cytoplasm] | several | - | - | -
METALAtex: L-methionyl-L-alanine diffusion extracellular to periplasm | L-methionyl-L-alanine [extracellular] <-> L-methionyl-L-alanine [periplasm] | several | - | - | -
METALAabcpp: L-methionyl-L-alanine transport via ABC system, periplasmatic | ATP [cytoplasm] + Water [cytoplasm] + L-methionyl-L-alanine [periplasm] -> ADP [cytoplasm] + proton [cytoplasm] + L-methionyl-L-alanine [cytoplasm] + hydrogenphosphate [cytoplasm] | several | - | - | -
METSOX_R_Ltex: L-methionine-R-sulfoxide diffusion extracellular to periplasm | L-methionine-R-sulfoxide [extracellular] <-> L-methionine-R-sulfoxide [periplasm] | several | - | - | -
METSOX2abcpp: L-methionine R-oxide transport via ABC system, periplasmatic | ATP [cytoplasm] + Water [cytoplasm] + L-methionine-R-sulfoxide [periplasm] -> ADP [cytoplasm] + proton [cytoplasm] + L-methionine-R-sulfoxide [cytoplasm] + hydrogenphosphate [cytoplasm] | several | - | - | -
METSOX_S_Ltex: L-Methionine Sulfoxide diffusion extracellular to periplasm | L-Methionine Sulfoxide [extracellular] <-> L-Methionine Sulfoxide [periplasm] | several | - | - | -
METSOX1abcpp: L-methionine S-oxide transport via ABC system, periplasmatic | ATP [cytoplasm] + Water [cytoplasm] + L-Methionine Sulfoxide [periplasm] -> ADP [cytoplasm] + proton [cytoplasm] + L-Methionine Sulfoxide [cytoplasm] + hydrogenphosphate [cytoplasm] | several | - | - | -
MET_Dtex: D-Methionine diffusion extracellular to periplasm | D-Methionine [extracellular] <-> D-Methionine [periplasm] | several | - | - | -
METDabcpp: D-methionine transport via ABC system, periplasmatic | ATP [cytoplasm] + Water [cytoplasm] + D-Methionine [periplasm] -> ADP [cytoplasm] + proton [cytoplasm] + D-Methionine [cytoplasm] + hydrogenphosphate [cytoplasm] | several | - | - | -
MET_Ltex: L-methionine diffusion extracellular to periplasm | L-methionine [extracellular] <-> L-methionine [periplasm] | several | - | - | -
MG2tex: magnesium diffusion extracellular to periplasm | magnesium [extracellular] <-> magnesium [periplasm] | several | - | - | -
MG2abcpp: magnesium transport via ABC system, periplasmatic | ATP [cytoplasm] + Water [cytoplasm] + magnesium [periplasm] -> ADP [cytoplasm] + proton [cytoplasm] + magnesium [cytoplasm] + hydrogenphosphate [cytoplasm] | several | - | - | -
MGt5pp: magnesium transport in/out via permease (no H+), periplasmatic | magnesium [cytoplasm] <-> magnesium [periplasm] | several | - | - | -
MK8tpp: Menaquinone Secretion/ Uptake (Menaquinone 8), periplasmatic | Menaquinone 8 [cytoplasm] <-> Menaquinone 8 [periplasm] | several | - | - | -
MQN8tex: Menaquinone 8 diffusion extracellular to periplasm | Menaquinone 8 [extracellular] <-> Menaquinone 8 [periplasm] | several | - | - | -
MN2tex: Mn2+ diffusion extracellular to periplasm | Mn2+ [extracellular] <-> Mn2+ [periplasm] | several | - | - | -
MNabcpp: manganese transport via ABC system, periplasmatic | ATP [cytoplasm] + Water [cytoplasm] + Mn2+ [periplasm] -> ADP [cytoplasm] + proton [cytoplasm] + Mn2+ [cytoplasm] + hydrogenphosphate [cytoplasm] | several | - | - | -
MNLtex: D-Mannitol diffusion extracellular to periplasm | D-Mannitol [extracellular] <-> D-Mannitol [periplasm] | several | - | - | -
MNLptspp: mannitol transport via PEP:Pyr PTS, periplasmatic | D-Mannitol [periplasm] + Phosphoenolpyruvate [cytoplasm] -> D-Mannitol 1-phosphate [cytoplasm] + Pyruvate [cytoplasm] | several | - | - | -
N2Otex: Nitrous oxide diffusion extracellular to periplasm | Nitrous oxide [extracellular] <-> Nitrous oxide [periplasm] | several | - | - | -
N2tex: Nitrogen diffusion extracellular to periplasm | Nitrogen [extracellular] <-> Nitrogen [periplasm] | several | - | - | -
NA1tex: Sodium diffusion extracellular to periplasm | Sodium [extracellular] <-> Sodium [periplasm] | several | - | - | -
NACt2rpp: Nicotinic acid transport by proton symport reversible, periplasmatic | proton [cytoplasm] + Nicotinate [cytoplasm] <-> proton [periplasm] + Nicotinate [periplasm] | several | - | - | -
NACtex: Nicotinate diffusion extracellular to periplasm | Nicotinate [extracellular] <-> Nicotinate [periplasm] | several | - | - | -
NAt3_1pp: Sodium Proton Antiporter (H:Na Is 1:1), periplasmatic | proton [periplasm] + Sodium [cytoplasm] <-> proton [cytoplasm] + Sodium [periplasm] | several | - | - | -
NH4tbpp: Transport of Ammonium ion, periplasmatic | Ammonium [periplasm] <-> Ammonium [cytoplasm] | several | - | - | -
NH4tex: Ammonium diffusion extracellular to periplasm | Ammonium [extracellular] <-> Ammonium [periplasm] | several | - | - | -
NO2tex: Nitrite diffusion extracellular to periplasm | Nitrite [extracellular] <-> Nitrite [periplasm] | several | - | - | -
NO3tex: Nitrate diffusion extracellular to periplasm | Nitrate [extracellular] <-> Nitrate [periplasm] | several | - | - | -
NO3t2pp: nitrate transport in via proton symport, periplasmatic | proton [periplasm] + Nitrate [periplasm] -> proton [cytoplasm] + Nitrate [cytoplasm] | several | - | - | -
NO3t7pp: nitrate transport in via nitrite antiport, periplasmatic | Nitrite [cytoplasm] + Nitrate [periplasm] -> Nitrite [periplasm] + Nitrate [cytoplasm] | several | - | - | -
NOtex: Nitric oxide diffusion extracellular to periplasm | Nitric oxide [extracellular] <-> Nitric oxide [periplasm] | several | - | - | -
O2tex: O2 diffusion extracellular to periplasm | O2 [extracellular] <-> O2 [periplasm] | several | - | - | -
O2tpp: O2 Transport (Diffusion), periplasmatic | O2 [periplasm] <-> O2 [cytoplasm] | several | - | - | -
OCDCAtex: octadecanoate (n-C18:0) diffusion extracellular to periplasm | octadecanoate (n-C18:0) [extracellular] <-> octadecanoate (n-C18:0) [periplasm] | several | - | - | -
OCDCAt2pp: Octadecanoate transport via proton symport, periplasmatic | proton [periplasm] + octadecanoate (n-C18:0) [periplasm] -> proton [cytoplasm] + octadecanoate (n-C18:0) [cytoplasm] | several | - | - | -
PBtex: Lead diffusion extracellular to periplasm | Lead [extracellular] <-> Lead [periplasm] | several | - | - | -
PBtpp: Lead (Pb+2) ABC transporter, periplasmatic | ATP [cytoplasm] + Water [cytoplasm] + Lead [cytoplasm] -> ADP [cytoplasm] + proton [cytoplasm] + Lead [periplasm] + hydrogenphosphate [cytoplasm] | several | - | - | -
PHEMEtex: Protoheme diffusion extracellular to periplasm | Protoheme [extracellular] <-> Protoheme [periplasm] | several | - | - | -
HEMEtipp: Heme transport via ABC system, periplasmatic | ATP [cytoplasm] + Water [cytoplasm] + Protoheme [periplasm] -> ADP [cytoplasm] + proton [cytoplasm] + Protoheme [cytoplasm] + hydrogenphosphate [cytoplasm] | several | - | - | -
PHE_Ltex: L-phenylalanine diffusion extracellular to periplasm | L-phenylalanine [extracellular] <-> L-phenylalanine [periplasm] | several | - | - | -
PHEt2rpp: L-phenylalanine reversible transport via proton symport, periplasmatic | proton [periplasm] + L-phenylalanine [periplasm] <-> proton [cytoplasm] + L-phenylalanine [cytoplasm] | several | - | - | -
PIt6bpp: Transport of Orthophosphate, periplasmatic | proton [periplasm] + hydrogenphosphate [periplasm] <-> proton [cytoplasm] + hydrogenphosphate [cytoplasm] | several | - | - | -
PItex: hydrogenphosphate diffusion extracellular to periplasm | hydrogenphosphate [extracellular] <-> hydrogenphosphate [periplasm] | several | - | - | -
PNTO_Rtex: (R)-Pantothenate diffusion extracellular to periplasm | (R)-Pantothenate [extracellular] <-> (R)-Pantothenate [periplasm] | several | - | - | -
PNTOabcpp: Pantothenate transport via ECF transporter, periplasmatic | ATP [cytoplasm] + Water [cytoplasm] + (R)-Pantothenate [periplasm] -> ADP [cytoplasm] + proton [cytoplasm] + hydrogenphosphate [cytoplasm] + (R)-Pantothenate [cytoplasm] | several | - | - | -
PNTOt4pp: Pantothenate sodium symporter, periplasmatic | Sodium [periplasm] + (R)-Pantothenate [periplasm] -> Sodium [cytoplasm] + (R)-Pantothenate [cytoplasm] | several | - | - | -
PPItepp: Diphosphate exporter, periplasmatic | Diphosphate [cytoplasm] -> Diphosphate [periplasm] | several | - | - | -
PPItex: Diphosphate diffusion extracellular to periplasm | Diphosphate [extracellular] <-> Diphosphate [periplasm] | several | - | - | -
PRO_Ltex: L-proline diffusion extracellular to periplasm | L-proline [extracellular] <-> L-proline [periplasm] | several | - | - | -
PROt4pp: Na+/Proline-L Symporter, periplasmatic | Sodium [periplasm] + L-proline [periplasm] -> Sodium [cytoplasm] + L-proline [cytoplasm] | several | - | - | -
PYDAMtex: Pyridoxamine diffusion extracellular to periplasm | Pyridoxamine [extracellular] <-> Pyridoxamine [periplasm] | several | - | - | -
PYDAMabcpp: Pyridoxamine transport via ECF transporter, periplasmatic | ATP [cytoplasm] + Water [cytoplasm] + Pyridoxamine [periplasm] -> ADP [cytoplasm] + proton [cytoplasm] + hydrogenphosphate [cytoplasm] + Pyridoxamine [cytoplasm] | several | - | - | -
PYDXNtex: Pyridoxine diffusion extracellular to periplasm | Pyridoxine [extracellular] <-> Pyridoxine [periplasm] | several | - | - | -
PYDXNabcpp: Pyridoxine transport via ECF transporter, periplasmatic | ATP [cytoplasm] + Water [cytoplasm] + Pyridoxine [periplasm] -> ADP [cytoplasm] + proton [cytoplasm] + hydrogenphosphate [cytoplasm] + Pyridoxine [cytoplasm] | several | - | - | -
PYDXtex: Pyridoxal diffusion extracellular to periplasm | Pyridoxal [extracellular] <-> Pyridoxal [periplasm] | several | - | - | -
PYDXabcpp: Pyridoxal transport via ECF transporter, periplasmatic | ATP [cytoplasm] + Water [cytoplasm] + Pyridoxal [periplasm] -> ADP [cytoplasm] + proton [cytoplasm] + hydrogenphosphate [cytoplasm] + Pyridoxal [cytoplasm] | several | - | - | -
Q8abcpp: Ubiquinone-8 uptake via ABC transporter, periplasmatic | ATP [cytoplasm] + Water [cytoplasm] + Ubiquinone-8 [periplasm] -> ADP [cytoplasm] + proton [cytoplasm] + hydrogenphosphate [cytoplasm] + Ubiquinone-8 [cytoplasm] | several | - | - | -
Q8tex: Ubiquinone-8 diffusion extracellular to periplasm | Ubiquinone-8 [extracellular] <-> Ubiquinone-8 [periplasm] | several | - | - | -
RIBFLVtex: Riboflavin diffusion extracellular to periplasm | Riboflavin [extracellular] <-> Riboflavin [periplasm] | several | - | - | -
RIBFLVt2rpp: riboflavin transport in via proton symport reversible, periplasmatic | proton [periplasm] + Riboflavin [periplasm] <-> proton [cytoplasm] + Riboflavin [cytoplasm] | several | - | - | -
SALCNtex: Salicin diffusion extracellular to periplasm | Salicin [extracellular] <-> Salicin [periplasm] | several | - | - | -
SALCptspp: salicin transport via PEP:Pyr PTS, periplasmatic | Phosphoenolpyruvate [cytoplasm] + Salicin [periplasm] -> Pyruvate [cytoplasm] + Salicin 6-phosphate [cytoplasm] | several | - | - | -
SBT_Dtex: D-glucitol diffusion extracellular to periplasm | D-glucitol [extracellular] <-> D-glucitol [periplasm] | several | - | - | -
SBTptspp: D sorbitol transport via PEPPyr PTS, periplasmatic | Phosphoenolpyruvate [cytoplasm] + D-glucitol [periplasm] -> Pyruvate [cytoplasm] + D-Sorbitol 6-phosphate [cytoplasm] | several | - | - | -
SHEMEtex: Siroheme diffusion extracellular to periplasm | Siroheme [extracellular] <-> Siroheme [periplasm] | several | - | - | -
SHEMEabcpp: Siroheme transport via ABC system, periplasmatic | ATP [cytoplasm] + Water [cytoplasm] + Siroheme [periplasm] -> ADP [cytoplasm] + proton [cytoplasm] + hydrogenphosphate [cytoplasm] + Siroheme [cytoplasm] | several | - | - | -
SO4tex: sulfate diffusion extracellular to periplasm | sulfate [extracellular] <-> sulfate [periplasm] | several | - | - | -
SO4t2pp: sulfate transport in via proton symport, periplasmatic | proton [periplasm] + sulfate [periplasm] <-> proton [cytoplasm] + sulfate [cytoplasm] | several | - | - | -
SULabcpp: sulfate transport via ABC system, periplasmatic | ATP [cytoplasm] + Water [cytoplasm] + sulfate [periplasm] -> ADP [cytoplasm] + proton [cytoplasm] + hydrogenphosphate [cytoplasm] + sulfate [cytoplasm] | several | 3.6.3.25 | - | -
SPMDtex: Spermidine diffusion extracellular to periplasm | Spermidine [extracellular] <-> Spermidine [periplasm] | several | - | - | -
SPMDabcpp: spermidine transport via ABC system, periplasmatic | ATP [cytoplasm] + Water [cytoplasm] + Spermidine [periplasm] -> ADP [cytoplasm] + proton [cytoplasm] + hydrogenphosphate [cytoplasm] + Spermidine [cytoplasm] | several | 3.6.3.31 | - | -
SUCCtex: Succinate diffusion extracellular to periplasm | Succinate [extracellular] <-> Succinate [periplasm] | several | - | - | -
SUCCt2rpp: succinate transport via proton symport, periplasmatic | proton [periplasm] + Succinate [periplasm] <-> proton [cytoplasm] + Succinate [cytoplasm] | several | - | - | -
SUCRtex: Sucrose diffusion extracellular to periplasm | Sucrose [extracellular] <-> Sucrose [periplasm] | several | - | - | -
SUCptspp: sucrose transport via PEP:Pyr PTS, periplasmatic | Phosphoenolpyruvate [cytoplasm] + Sucrose [periplasm] -> Pyruvate [cytoplasm] + Sucrose 6-phosphate [cytoplasm] | several | - | - | -
THMtex: Thiamin diffusion extracellular to periplasm | Thiamin [extracellular] <-> Thiamin [periplasm] | several | - | - | -
THMabcpp: thiamine transport via ABC system, periplasmatic | ATP [cytoplasm] + Water [cytoplasm] + Thiamin [periplasm] -> ADP [cytoplasm] + proton [cytoplasm] + hydrogenphosphate [cytoplasm] + Thiamin [cytoplasm] | several | - | - | -
TMAOtex: Trimethylamine N-oxide diffusion extracellular to periplasm | Trimethylamine N-oxide [extracellular] <-> Trimethylamine N-oxide [periplasm] | several | - | - | -
TMAtex: trimethylamine diffusion extracellular to periplasm | trimethylamine [extracellular] <-> trimethylamine [periplasm] | several | - | - | -
TREtex: Trehalose diffusion extracellular to periplasm | Trehalose [extracellular] <-> Trehalose [periplasm] | several | - | - | -
TREptspp: trehalose transport via PEP:Pyr PTS, periplasmatic | Phosphoenolpyruvate [cytoplasm] + Trehalose [periplasm] -> Pyruvate [cytoplasm] + alpha,alpha-Trehalose 6-phosphate [cytoplasm] | several | 2.7.1.69 | - | -
TRP_Ltex: L-tryptophan diffusion extracellular to periplasm | L-tryptophan [extracellular] <-> L-tryptophan [periplasm] | several | - | - | -
TRPt2rpp: L-tryptophan reversible transport via proton symport, periplasmatic | proton [periplasm] + L-tryptophan [periplasm] <-> proton [cytoplasm] + L-tryptophan [cytoplasm] | several | - | - | -
TSULtex: thiosulfate(2-) diffusion extracellular to periplasm | thiosulfate(2-) [extracellular] <-> thiosulfate(2-) [periplasm] | several | - | - | -
TSULabcpp: thiosulfate transport via ABC system, periplasmatic | ATP [cytoplasm] + Water [cytoplasm] + thiosulfate(2-) [periplasm] -> ADP [cytoplasm] + proton [cytoplasm] + hydrogenphosphate [cytoplasm] + thiosulfate(2-) [cytoplasm] | several | 3.6.3.25 | - | -
TTDCAtex: tetradecanoate (n-C14:0) diffusion extracellular to periplasm | tetradecanoate (n-C14:0) [extracellular] <-> tetradecanoate (n-C14:0) [periplasm] | several | - | - | -
TTDCAt2pp: Tetradecanoate transport via proton symport, periplasmatic | proton [periplasm] + tetradecanoate (n-C14:0) [periplasm] -> proton [cytoplasm] + tetradecanoate (n-C14:0) [cytoplasm] | several | - | - | -
TYR_Ltex: L-tyrosine diffusion extracellular to periplasm | L-tyrosine [extracellular] <-> L-tyrosine [periplasm] | several | - | - | -
TYRt2rpp: L-tyrosine reversible transport via proton symport, periplasmatic | proton [periplasm] + L-tyrosine [periplasm] <-> proton [cytoplasm] + L-tyrosine [cytoplasm] | several | - | - | -
URAtex: uracil diffusion extracellular to periplasm | uracil [extracellular] <-> uracil [periplasm] | several | - | - | -
URAt2pp: uracil transport in via proton symport, periplasmatic | proton [periplasm] + uracil [periplasm] -> proton [cytoplasm] + uracil [cytoplasm] | several | - | - | -
VAL_Ltex: L-valine diffusion extracellular to periplasm | L-valine [extracellular] <-> L-valine [periplasm] | several | - | - | -
VALabcpp: L-valine transport via ABC system, periplasmatic | ATP [cytoplasm] + Water [cytoplasm] + L-valine [periplasm] -> ADP [cytoplasm] + proton [cytoplasm] + hydrogenphosphate [cytoplasm] + L-valine [cytoplasm] | several | - | - | -
VALt2rpp: L-valine reversible transport via proton symport, periplasmatic | proton [periplasm] + L-valine [periplasm] <-> proton [cytoplasm] + L-valine [cytoplasm] | several | - | - | -
XANtex: Xanthine diffusion extracellular to periplasm | Xanthine [extracellular] <-> Xanthine [periplasm] | several | - | - | -
XANt2pp: xanthine transport in via proton symport, periplasmatic | proton [periplasm] + Xanthine [periplasm] -> proton [cytoplasm] + Xanthine [cytoplasm] | several | - | - | -